Halomonas_stevensii_CORRECTED (javiersolerasanchez/TFG_MicrobialCommunity): superpathway of chorismate metabolism
Organism: Vreelandella stevensii
3 reactions and 1 gene.
The model file names no subsystems; reactions are grouped by the subsystem or pathway that their identifiers have in BiGG, VMH, KEGG or MetaCyc, so a group may be only a fragment of its pathway.

- H2O + GTP => Formate + H+ + 7,8-Dihydroneopterin 3'-triphosphate in the cytosol_0. GTP 7,8-8,9-dihydrolase (EC 3.5.4.16), encoded by fig|1177117.3.peg.457.
- ATP [cytosol_0] + L-Serine [cytosol_0] + H+ [cytosol_0] => PPi [cytosol_0] + (L-Seryl)adenylate [cytosol]. rxn00418 (EC 2.7.7.-), no gene assigned.
- H+ + 1-4-Dihydroxy-2-naphthoate + Farnesylfarnesylgeraniol => CO2 + PPi + 2-Demethylmenaquinol 8 in the cytosol_0. 1,4-dihydroxy-2-naphthoate octaprenyltransferase (EC 2.5.1.74), no gene assigned.